CDP-diacylglycerol biosynthesis I

Organism: Oropetium thomaeum
Source: OthomaeumCyc enzyme list, placed on PMN pathways by enzyme name (computationally predicted pathway/genome database)

Identifier: PWY-5667
Synonyms: CDP-diacylglycerol biosynthesis
Pathway class: CDP-diacylglycerol Biosynthesis
Part of: phosphatidylglycerol biosynthesis II (non-plastidic)
Linked pathways: glycerone phosphate -> glycolysis I (from glucose 6-phosphate); a CDP-diacylglycerol -> cardiolipin biosynthesis I -> phosphatidylserine and phosphatidylethanolamine biosynthesis I
Evidence in the reference record: experimental

Summary (from the reference record of this pathway):
Phospholipids are important membrane components. Most of the phospholipids belong to the category of phosphoglycerides. The simplest phosphoglycerides, which are known as phosphatidates, are composed of a glycerol molecule attached to two fatty acids and one phosphate group. The carboxyl group of each fatty acid is esterified to the hydroxyl groups on carbon-1 and carbon-2 of the glycerol molecule, while the phosphate group is attached to carbon-3 by an ester link. Phosphatidates are precursors for many phosphoglycerides found in animals, plants and yeast, including a phosphatidylinositol, a phosphatidylserine, a phosphatidylethanolamine, and a cardiolipin. As part of the synthesis of these phosphoglycerides, either the phosphatidate or the modifying compound need to be activated by CTP. In some cases, the modifying compound is activated, as in the case of choline and ethanolamine, which form CDP-choline and CDP-ethanolamine, respectively. However, in the case of other compounds, such as L-serine and myo-inositol, the phosphatidate is activated first, forming a CDP-diacylglycerol, which then reacts with the modifying compound to form the phosphoglyceride. In plants, this pathway is found in the cytosol. A variant pathway, CDP-diacylglycerol biosynthesis II operates in the plastid and provides the primary source of phosphatidyl glycerol in the plastids. More information can be found in superpathway of phospholipid biosynthesis II (plants).

Reaction steps:
1. glycerone phosphate + NAD(P)H + H+ => sn-glycerol 3-phosphate + NAD(P)+ (EC 1.1.1.94; GLYC3PDEHYDROGBIOSYN-RXN)
   no enzyme is linked to this step in the database
2. an acyl-CoA + sn-glycerol 3-phosphate => a 2-lysophosphatidate + coenzyme A (EC 2.3.1.15; RXN-1381)
   enzyme: acyl-CoA:sn-glycerol-3-phosphate 1-O-acyltransferase, encoded by Oropetium_20150105_13527, Oropetium_20150105_22914, Oropetium_20150105_08550, Oropetium_20150105_12829, Oropetium_20150105_20019, Oropetium_20150105_20163, Oropetium_20150105_07483, Oropetium_20150105_20939, Oropetium_20150105_21855, Oropetium_20150105_09753, Oropetium_20150105_24803, Oropetium_20150105_04896, Oropetium_20150105_05458, Oropetium_20150105_28243, Oropetium_20150105_11857, Oropetium_20150105_14141, Oropetium_20150105_23309, Oropetium_20150105_27187, Oropetium_20150105_27189
3. an acyl-CoA + a 2-lysophosphatidate => a phosphatidate + coenzyme A (EC 2.3.1.51; RXN-1623)
   enzyme: acyl-CoA:1-acyl-sn-glycerol-3-phosphate 2-O-acyltransferase, encoded by Oropetium_20150105_01747, Oropetium_20150105_09359, Oropetium_20150105_18032, Oropetium_20150105_03464, Oropetium_20150105_06654, Oropetium_20150105_25395, Oropetium_20150105_17924, Oropetium_20150105_27261, Oropetium_20150105_12724
4. CTP + a phosphatidate + H+ => a CDP-diacylglycerol + diphosphate (EC 2.7.7.41; CDPDIGLYSYN-RXN)
   enzyme: CTP:phosphatidate cytidyltransferase, encoded by Oropetium_20150105_06149, Oropetium_20150105_20531, Oropetium_20150105_14234, Oropetium_20150105_12572

Genes (32): Oropetium_20150105_13527, Oropetium_20150105_22914, Oropetium_20150105_08550, Oropetium_20150105_12829, Oropetium_20150105_20019, Oropetium_20150105_20163, Oropetium_20150105_07483, Oropetium_20150105_20939, Oropetium_20150105_21855, Oropetium_20150105_09753, Oropetium_20150105_24803, Oropetium_20150105_04896, Oropetium_20150105_05458, Oropetium_20150105_28243, Oropetium_20150105_11857, Oropetium_20150105_14141, Oropetium_20150105_23309, Oropetium_20150105_27187, Oropetium_20150105_27189, Oropetium_20150105_01747, Oropetium_20150105_09359, Oropetium_20150105_18032, Oropetium_20150105_03464, Oropetium_20150105_06654, Oropetium_20150105_25395, Oropetium_20150105_17924, Oropetium_20150105_27261, Oropetium_20150105_12724, Oropetium_20150105_06149, Oropetium_20150105_20531, Oropetium_20150105_14234, Oropetium_20150105_12572
